One subsystem of EMBL GEMs Paenalcaligenes hominis 15S00501, a genome-scale metabolic model of Paenalcaligenes hominis 15S00501: 3 reactions and 9 genes.
The model file names no subsystems; reactions are grouped by the subsystem or pathway that their identifiers have in BiGG, VMH, KEGG or MetaCyc, so a group may be only a fragment of its pathway.

1. L-arginine transport via ABC system, EC 3.6.3.21
   ATP [cytosol] + H2O [cytosol] + L-Arginine [extracellular space] -> ADP [cytosol] + L-Arginine [cytosol] + H+ [cytosol] + Phosphate [cytosol]
   Genes: WP_077734010.1 and WP_077734820.1 and WP_077734821.1 and WP_077734822.1

2. L-lysine transport via ABC system, EC 3.6.3.21
   ATP [cytosol] + H2O [cytosol] + L-Lysine [extracellular space] -> ADP [cytosol] + H+ [cytosol] + L-Lysine [cytosol] + Phosphate [cytosol]
   Genes: WP_077734010.1 and WP_077734820.1 and WP_077734821.1 and WP_077734822.1

3. L-threonine transport via ABC system
   ATP [cytosol] + H2O [cytosol] + L-Threonine [extracellular space] -> ADP [cytosol] + H+ [cytosol] + Phosphate [cytosol] + L-Threonine [cytosol]
   Genes: WP_077733040.1 and WP_077733145.1 and WP_077733162.1 and WP_077734161.1 and WP_077734960.1

Genes: WP_077734010.1, WP_077734820.1, WP_077734821.1, WP_077734822.1, WP_077733040.1, WP_077733145.1, WP_077733162.1, WP_077734161.1, WP_077734960.1

Subsystem: ATP-driven transport